Photosynthesis > calvin cycle > fructose 1,6-bisphosphate aldolase
Chlamydomonas reinhardtii, MapMan bin assignment (PLAZA 5.0)

Identifier: 1.2.5
Parent bin: Photosynthesis > calvin cycle

Genes assigned to this bin (1):
- CHLRE_05g234550v5 (uncharacterized protein)
